Trehalose biosynthesis in Burkholderia mallei ATCC 23344

Class: Glycan biosynthesis. Proteins placed by automatic annotation (unreviewed entries).

Member: alpha,alpha-trehalose-phosphate synthase (UDP-forming) (EC 2.4.1.15). Genes: otsA-2 (BMA3010, A0A0H2WG73), otsA-1 (BMA0566, A0A0H2WIK2)
  D-glucose 6-phosphate + UDP-alpha-D-glucose = alpha,alpha-trehalose 6-phosphate + UDP + H(+) [RHEA:18889]
Member: trehalose-phosphatase (EC 3.1.3.12). Genes: otsB (BMA0565, A0A0H2WJ73)
  alpha,alpha-trehalose 6-phosphate + H2O = alpha,alpha-trehalose + phosphate [RHEA:23420]
Other members. Genes: BMA0818 (A0A0H2WIV7)
